Target: ZNF611
Organism: Homo sapiens
Evidence: text mining, prediction, high-throughput screens or automatic expansion of pathway diagrams; not curated as such by hand
Identifier: Q8N823
Protein name: Zinc finger protein 611

Text-mined or predicted regulation:
Transcription factors without a cited paper, each regulates transcription of ZNF611: CTCF, E2F4, ETS1, GATA2, PRDM14, TFAP2C [PAZAR, DoRothEA confidence D]; ELF1 [ENCODE-proximal]